Organism: Arabidopsis thaliana
Source: MapMan bin assignment (Mercator4 X4, Ensembl Plants 39)

Genes assigned to this bin (2):
- AT2G07707 (Plant mitochondrial ATPase, F0 complex, subunit 8 protein)
- atp8 (ATPase subunit 8)

MapMan bin: Cellular respiration > oxidative phosphorylation > ATP synthase complex > membrane MF0 subcomplex > subunit A6L
Identifier: 2.4.6.1.6
Parent bin: Cellular respiration > oxidative phosphorylation > ATP synthase complex > membrane MF0 subcomplex
